# Fatty acid biosynthesis - Loigolactobacillus coryniformis subsp. torquens
KEGG pathway lcy00061
Organism: Loigolactobacillus coryniformis subsp. torquens (Prokaryotes > Bacteria > Bacilli > Loigolactobacillus)
The steps and any description are KEGG's general ones. This genome's genes are matched to them by orthology.
Class: Metabolism > Lipid metabolism

## Fatty acid biosynthesis, elongation (module M00083, complete in this genome)
Step 1: Acetyl-[acyl-carrier protein] + Malonyl-[acyl-carrier protein] => Acetoacetyl-[acp]. Acetyl-[acyl-carrier protein] + Malonyl-[acyl-carrier protein] <=> Acetoacetyl-[acp] + CO2 + Acyl-carrier protein (R04355, EC 2.3.1.179). Catalysed by 3-oxoacyl-[acyl-carrier-protein] synthase II: LC20004_01600.
Step 2: Acetoacetyl-[acp] <=> (3R)-3-Hydroxybutanoyl-[acyl-carrier protein]. (3R)-3-Hydroxybutanoyl-[acyl-carrier protein] + NADP+ <=> Acetoacetyl-[acp] + NADPH + H+ (R04533, EC 1.1.1.100). Catalysed by 3-oxoacyl-[acyl-carrier protein] reductase: LC20004_01595, LC20004_06775, LC20004_11075.
Step 3: (3R)-3-Hydroxybutanoyl-[acyl-carrier protein] <=> But-2-enoyl-[acyl-carrier protein]. (3R)-3-Hydroxybutanoyl-[acyl-carrier protein] <=> But-2-enoyl-[acyl-carrier protein] + H2O (R04428, EC 4.2.1.59). Catalysed by 3-hydroxyacyl-[acyl-carrier-protein] dehydratase: LC20004_01565, LC20004_01610.
Step 4: But-2-enoyl-[acyl-carrier protein] <=> Butyryl-[acp]. Butyryl-[acp] + NAD+ <=> But-2-enoyl-[acyl-carrier protein] + NADH + H+ (R04429, EC 1.3.1.9). Catalysed by enoyl-[acyl-carrier protein] reductase II: LC20004_01585.
Step 5: Butyryl-[acp] + Malonyl-[acyl-carrier protein] => 3-Oxohexanoyl-[acp]. Butyryl-[acp] + Malonyl-[acyl-carrier protein] <=> 3-Oxohexanoyl-[acp] + CO2 + Acyl-carrier protein (R04952, EC 2.3.1.179). Catalysed by 3-oxoacyl-[acyl-carrier-protein] synthase II: LC20004_01600.
Step 6: 3-Oxohexanoyl-[acp] <=> (3R)-3-Hydroxyhexanoyl-[acyl-carrier protein]. (3R)-3-Hydroxyhexanoyl-[acyl-carrier protein] + NADP+ <=> 3-Oxohexanoyl-[acp] + NADPH + H+ (R04953, EC 1.1.1.100). Catalysed by 3-oxoacyl-[acyl-carrier protein] reductase: LC20004_01595, LC20004_06775, LC20004_11075.
Step 7: (3R)-3-Hydroxyhexanoyl-[acyl-carrier protein] <=> trans-Hex-2-enoyl-[acp]. (3R)-3-Hydroxyhexanoyl-[acyl-carrier protein] <=> trans-Hex-2-enoyl-[acp] + H2O (R04954, EC 4.2.1.59). Catalysed by 3-hydroxyacyl-[acyl-carrier-protein] dehydratase: LC20004_01565, LC20004_01610.
Step 8: trans-Hex-2-enoyl-[acp] <=> Hexanoyl-[acp]. Hexanoyl-[acp] + NAD+ <=> trans-Hex-2-enoyl-[acp] + NADH + H+ (R04955, EC 1.3.1.9). Catalysed by enoyl-[acyl-carrier protein] reductase II: LC20004_01585.
Step 9: Hexanoyl-[acp] + Malonyl-[acyl-carrier protein] => 3-Oxooctanoyl-[acp]. Hexanoyl-[acp] + Malonyl-[acyl-carrier protein] <=> 3-Oxooctanoyl-[acp] + CO2 + Acyl-carrier protein (R04957, EC 2.3.1.179). Catalysed by 3-oxoacyl-[acyl-carrier-protein] synthase II: LC20004_01600.
Step 10: 3-Oxooctanoyl-[acp] <=> (3R)-3-Hydroxyoctanoyl-[acyl-carrier protein]. (3R)-3-Hydroxyoctanoyl-[acyl-carrier protein] + NADP+ <=> 3-Oxooctanoyl-[acp] + NADPH + H+ (R04536, EC 1.1.1.100). Catalysed by 3-oxoacyl-[acyl-carrier protein] reductase: LC20004_01595, LC20004_06775, LC20004_11075.
Step 11: (3R)-3-Hydroxyoctanoyl-[acyl-carrier protein] <=> trans-Oct-2-enoyl-[acp]. (3R)-3-Hydroxyoctanoyl-[acyl-carrier protein] <=> trans-Oct-2-enoyl-[acp] + H2O (R04537, EC 4.2.1.59). Catalysed by 3-hydroxyacyl-[acyl-carrier-protein] dehydratase: LC20004_01565, LC20004_01610.
Step 12: trans-Oct-2-enoyl-[acp] <=> Octanoyl-[acp]. Octanoyl-[acp] + NAD+ <=> trans-Oct-2-enoyl-[acp] + NADH + H+ (R04958, EC 1.3.1.9). Catalysed by enoyl-[acyl-carrier protein] reductase II: LC20004_01585.
Step 13: Octanoyl-[acp] + Malonyl-[acyl-carrier protein] => 3-Oxodecanoyl-[acp]. Octanoyl-[acp] + Malonyl-[acyl-carrier protein] <=> 3-Oxodecanoyl-[acp] + CO2 + Acyl-carrier protein (R04960, EC 2.3.1.179). Catalysed by 3-oxoacyl-[acyl-carrier-protein] synthase II: LC20004_01600.
Step 14: 3-Oxodecanoyl-[acp] <=> (3R)-3-Hydroxydecanoyl-[acyl-carrier protein]. (3R)-3-Hydroxydecanoyl-[acyl-carrier protein] + NADP+ <=> 3-Oxodecanoyl-[acp] + NADPH (R04534, EC 1.1.1.100). Catalysed by 3-oxoacyl-[acyl-carrier protein] reductase: LC20004_01595, LC20004_06775, LC20004_11075.
Step 15: (3R)-3-Hydroxydecanoyl-[acyl-carrier protein] <=> trans-Dec-2-enoyl-[acp]. (3R)-3-Hydroxydecanoyl-[acyl-carrier protein] <=> trans-Dec-2-enoyl-[acp] + H2O (R04535, EC 4.2.1.59). Catalysed by 3-hydroxyacyl-[acyl-carrier-protein] dehydratase: LC20004_01565, LC20004_01610.
Step 16: trans-Dec-2-enoyl-[acp] <=> Decanoyl-[acp]. Decanoyl-[acp] + NAD+ <=> trans-Dec-2-enoyl-[acp] + NADH + H+ (R04961, EC 1.3.1.9). Catalysed by enoyl-[acyl-carrier protein] reductase II: LC20004_01585.
Step 17: Decanoyl-[acp] + Malonyl-[acyl-carrier protein] => 3-Oxododecanoyl-[acp]. Decanoyl-[acp] + Malonyl-[acyl-carrier protein] <=> 3-Oxododecanoyl-[acp] + CO2 + Acyl-carrier protein (R04963, EC 2.3.1.179). Catalysed by 3-oxoacyl-[acyl-carrier-protein] synthase II: LC20004_01600.
Step 18: 3-Oxododecanoyl-[acp] <=> (3R)-3-Hydroxydodecanoyl-[acyl-carrier protein]. (3R)-3-Hydroxydodecanoyl-[acyl-carrier protein] + NADP+ <=> 3-Oxododecanoyl-[acp] + NADPH + H+ (R04964, EC 1.1.1.100). Catalysed by 3-oxoacyl-[acyl-carrier protein] reductase: LC20004_01595, LC20004_06775, LC20004_11075.
Step 19: (3R)-3-Hydroxydodecanoyl-[acyl-carrier protein] <=> trans-Dodec-2-enoyl-[acp]. (3R)-3-Hydroxydodecanoyl-[acyl-carrier protein] <=> trans-Dodec-2-enoyl-[acp] + H2O (R04965, EC 4.2.1.59). Catalysed by 3-hydroxyacyl-[acyl-carrier-protein] dehydratase: LC20004_01565, LC20004_01610.
Step 20: trans-Dodec-2-enoyl-[acp] <=> Dodecanoyl-[acyl-carrier protein]. Dodecanoyl-[acyl-carrier protein] + NAD+ <=> trans-Dodec-2-enoyl-[acp] + NADH + H+ (R04724, EC 1.3.1.9). Catalysed by enoyl-[acyl-carrier protein] reductase II: LC20004_01585.
Step 21: Dodecanoyl-[acyl-carrier protein] + Malonyl-[acyl-carrier protein] => 3-Oxotetradecanoyl-[acp]. Dodecanoyl-[acyl-carrier protein] + Malonyl-[acyl-carrier protein] <=> 3-Oxotetradecanoyl-[acp] + CO2 + Acyl-carrier protein (R04726, EC 2.3.1.179). Catalysed by 3-oxoacyl-[acyl-carrier-protein] synthase II: LC20004_01600.
Step 22: 3-Oxotetradecanoyl-[acp] <=> (3R)-3-Hydroxytetradecanoyl-[acyl-carrier protein]. (3R)-3-Hydroxytetradecanoyl-[acyl-carrier protein] + NADP+ <=> 3-Oxotetradecanoyl-[acp] + NADPH + H+ (R04566, EC 1.1.1.100). Catalysed by 3-oxoacyl-[acyl-carrier protein] reductase: LC20004_01595, LC20004_06775, LC20004_11075.
Step 23: (3R)-3-Hydroxytetradecanoyl-[acyl-carrier protein] <=> trans-Tetradec-2-enoyl-[acp]. (3R)-3-Hydroxytetradecanoyl-[acyl-carrier protein] <=> trans-Tetradec-2-enoyl-[acp] + H2O (R04568, EC 4.2.1.59). Catalysed by 3-hydroxyacyl-[acyl-carrier-protein] dehydratase: LC20004_01565, LC20004_01610.
Step 24: trans-Tetradec-2-enoyl-[acp] <=> Tetradecanoyl-[acp]. Tetradecanoyl-[acp] + NAD+ <=> trans-Tetradec-2-enoyl-[acp] + NADH + H+ (R04966, EC 1.3.1.9). Catalysed by enoyl-[acyl-carrier protein] reductase II: LC20004_01585.
Step 25: Tetradecanoyl-[acp] + Malonyl-[acyl-carrier protein] => 3-Oxohexadecanoyl-[acp]. Tetradecanoyl-[acp] + Malonyl-[acyl-carrier protein] <=> 3-Oxohexadecanoyl-[acp] + CO2 + Acyl-carrier protein (R04968, EC 2.3.1.179). Catalysed by 3-oxoacyl-[acyl-carrier-protein] synthase II: LC20004_01600.
Step 26: 3-Oxohexadecanoyl-[acp] <=> (3R)-3-Hydroxypalmitoyl-[acyl-carrier protein]. (3R)-3-Hydroxypalmitoyl-[acyl-carrier protein] + NADP+ <=> 3-Oxohexadecanoyl-[acp] + NADPH + H+ (R04543, EC 1.1.1.100). Catalysed by 3-oxoacyl-[acyl-carrier protein] reductase: LC20004_01595, LC20004_06775, LC20004_11075.
Step 27: (3R)-3-Hydroxypalmitoyl-[acyl-carrier protein] <=> trans-Hexadec-2-enoyl-[acp]. (3R)-3-Hydroxypalmitoyl-[acyl-carrier protein] <=> trans-Hexadec-2-enoyl-[acp] + H2O (R04544, EC 4.2.1.59). Catalysed by 3-hydroxyacyl-[acyl-carrier-protein] dehydratase: LC20004_01565, LC20004_01610.
Step 28: trans-Hexadec-2-enoyl-[acp] <=> Hexadecanoyl-[acp]. Hexadecanoyl-[acp] + NAD+ <=> trans-Hexadec-2-enoyl-[acp] + NADH + H+ (R04969, EC 1.3.1.9). Catalysed by enoyl-[acyl-carrier protein] reductase II: LC20004_01585.

## Fatty acid biosynthesis, initiation (module M00082, complete in this genome)
Step 1: Acetyl-CoA <=> Malonyl-CoA. ATP + Acetyl-CoA + HCO3- <=> ADP + Orthophosphate + Malonyl-CoA (R00742, EC 6.4.1.2). Catalysed by acetyl-CoA carboxylase, biotin carboxylase subunit: LC20004_01615, LC20004_05240; acetyl-CoA carboxylase carboxyl transferase subunit alpha: LC20004_01625, LC20004_05250; acetyl-CoA carboxylase carboxyl transferase subunit beta: LC20004_01620, LC20004_05245; acetyl-CoA carboxylase biotin carboxyl carrier protein: LC20004_01605, LC20004_05235.
Step 2: Malonyl-CoA => Malonyl-[acyl-carrier protein]. Malonyl-CoA + Acyl-carrier protein <=> CoA + Malonyl-[acyl-carrier protein] (R01626, EC 2.3.1.39). Catalysed by [acyl-carrier-protein] S-malonyltransferase: LC20004_01590.
Step 3: From the substrate of step 1: Acetyl-CoA => Acetyl-[acyl-carrier protein]. Reaction R01624. No gene is listed for this step.
Step 4: Acetyl-[acyl-carrier protein] + Malonyl-[acyl-carrier protein] => Acetoacetyl-[acp]. Reaction R04355 (LC20004_01600), as in step 1 of module M00083.
Alternative to steps 3-4: Acetyl-CoA + Malonyl-[acyl-carrier protein] => Acetoacetyl-[acp]. Acetyl-CoA + Malonyl-[acyl-carrier protein] <=> Acetoacetyl-[acp] + CoA + CO2 (R10707, EC 2.3.1.180). Catalysed by 3-oxoacyl-[acyl-carrier-protein] synthase III: LC20004_01575, LC20004_05230.

## Further reactions
Acyl-[acyl-carrier protein] + Malonyl-[acyl-carrier protein] => 3-Oxoacyl-[acyl-carrier protein]. Acyl-[acyl-carrier protein] + Malonyl-[acyl-carrier protein] <=> 3-Oxoacyl-[acyl-carrier protein] + CO2 + Acyl-carrier protein (R02768, EC 2.3.1.179). Catalysed by 3-oxoacyl-[acyl-carrier-protein] synthase II: LC20004_01600.
3-Oxoacyl-[acyl-carrier protein] <=> (3R)-3-Hydroxyacyl-[acyl-carrier protein]. (3R)-3-Hydroxyacyl-[acyl-carrier protein] + NADP+ <=> 3-Oxoacyl-[acyl-carrier protein] + NADPH + H+ (R02767, EC 1.1.1.100). Catalysed by 3-oxoacyl-[acyl-carrier protein] reductase: LC20004_01595, LC20004_06775, LC20004_11075.
(3R)-3-Hydroxyacyl-[acyl-carrier protein] <=> trans-2,3-Dehydroacyl-[acyl-carrier protein]. (3R)-3-Hydroxyacyl-[acyl-carrier protein] <=> trans-2,3-Dehydroacyl-[acyl-carrier protein] + H2O (R10208, EC 4.2.1.59). Catalysed by 3-hydroxyacyl-[acyl-carrier-protein] dehydratase: LC20004_01565, LC20004_01610.
trans-2,3-Dehydroacyl-[acyl-carrier protein] <=> Acyl-[acyl-carrier protein]. Acyl-[acyl-carrier protein] + NAD+ <=> trans-2,3-Dehydroacyl-[acyl-carrier protein] + NADH + H+ (R01403, EC 1.3.1.9). Catalysed by enoyl-[acyl-carrier protein] reductase II: LC20004_01585.
Hexadecanoyl-[acp] + Malonyl-[acyl-carrier protein] => 3-Oxostearoyl-[acp]. Hexadecanoyl-[acp] + Malonyl-[acyl-carrier protein] <=> 3-Oxostearoyl-[acp] + Acyl-carrier protein + CO2 (R07762, EC 2.3.1.179). Catalysed by 3-oxoacyl-[acyl-carrier-protein] synthase II: LC20004_01600.
3-Oxostearoyl-[acp] <=> (3R)-3-Hydroxyoctadecanoyl-[acyl-carrier protein]. 3-Oxostearoyl-[acp] + NADPH + H+ <=> (3R)-3-Hydroxyoctadecanoyl-[acyl-carrier protein] + NADP+ (R07763, EC 1.1.1.100). Catalysed by 3-oxoacyl-[acyl-carrier protein] reductase: LC20004_01595, LC20004_06775, LC20004_11075.
(3R)-3-Hydroxyoctadecanoyl-[acyl-carrier protein] <=> (2E)-Octadecenoyl-[acp]. (3R)-3-Hydroxyoctadecanoyl-[acyl-carrier protein] <=> (2E)-Octadecenoyl-[acp] + H2O (R07764, EC 2.3.1.-, 4.2.1.-). Catalysed by 3-hydroxyacyl-[acyl-carrier-protein] dehydratase: LC20004_01565, LC20004_01610.
(2E)-Octadecenoyl-[acp] <=> Octadecanoyl-[acyl-carrier protein]. (2E)-Octadecenoyl-[acp] + NADH + H+ <=> Octadecanoyl-[acyl-carrier protein] + NAD+ (R07765, EC 1.3.1.9). Catalysed by enoyl-[acyl-carrier protein] reductase II: LC20004_01585.

## Other genes on the map
LC20004_01580: acyl carrier protein [K02078]
LC20004_08585: acyl carrier protein [K02078]

## Modules complete in this genome
Fatty acid biosynthesis, initiation (M00082)
Fatty acid biosynthesis, elongation (M00083)
